Organism: Dioscorea dumetorum
Source: MapMan bin assignment (PLAZA 5.0)

Genes assigned to this bin (5):
DDU269G0013 DDU465G0008 DDU556G0463 DDU739G0469 DDU879G0514

MapMan bin: Protein biosynthesis > ribosome biogenesis > large ribosomal subunit (LSU) > LSU proteome > component RPL5
Identifier: 17.1.2.1.3
Parent bin: Protein biosynthesis > ribosome biogenesis > large ribosomal subunit (LSU) > LSU proteome
